Oxidative phosphorylation in Nocardia cerradoensis

Class: Energy metabolism. Proteins placed by automatic annotation (unreviewed entries).

Member: cytochrome-c oxidase (EC 7.1.1.9). Genes: ctaD_2 (B7C42_05072, A0A231H1K3), ctaD_1 (B7C42_02995, A0A231H868)
  4 Fe(II)-[cytochrome c] + O2 + 8 H(+)(in) = 4 Fe(III)-[cytochrome c] + 2 H2O + 4 H(+)(out) [RHEA:11436]
